A KEGG organism pathway
Organism: Variovorax boronicumulans (Prokaryotes > Bacteria > Betaproteobacteria > Variovorax)
Genes are placed on KEGG's reference pathway by orthology. The organism may not use every step.

Reaction sequence 1 (genes listed for only part of it):
1) Dimethylallyl diphosphate + Isopentenyl diphosphate => Geranyl diphosphate. Dimethylallyl diphosphate + Isopentenyl diphosphate <=> Diphosphate + Geranyl diphosphate (R01658, EC 2.5.1.1). Catalysed by farnesyl diphosphate synthase: CKY39_09805, CKY39_30040.
2) Geranyl diphosphate + Isopentenyl diphosphate => trans,trans-Farnesyl diphosphate. Geranyl diphosphate + Isopentenyl diphosphate <=> Diphosphate + trans,trans-Farnesyl diphosphate (R02003, EC 2.5.1.10). Catalysed by farnesyl diphosphate synthase: CKY39_09805, CKY39_30040.
3) trans,trans-Farnesyl diphosphate + Isopentenyl diphosphate => Geranylgeranyl diphosphate. Reaction R02061. No gene is listed for this step.

Reaction sequence 2 (genes listed for only part of it):
1) D-Glyceraldehyde 3-phosphate + Pyruvate <=> 1-Deoxy-D-xylulose 5-phosphate. Pyruvate + D-Glyceraldehyde 3-phosphate <=> 1-Deoxy-D-xylulose 5-phosphate + CO2 (R05636, EC 2.2.1.7). Catalysed by 1-deoxy-D-xylulose-5-phosphate synthase: CKY39_09810.
2) 1-Deoxy-D-xylulose 5-phosphate => 2-C-Methyl-D-erythritol 4-phosphate. 2-C-Methyl-D-erythritol 4-phosphate + NADP+ <=> 1-Deoxy-D-xylulose 5-phosphate + NADPH + H+ (R05688, EC 1.1.1.267). Catalysed by 1-deoxy-D-xylulose-5-phosphate reductoisomerase: CKY39_16390, CKY39_30070.
3) 2-C-Methyl-D-erythritol 4-phosphate => 4-(Cytidine 5'-diphospho)-2-C-methyl-D-erythritol. 2-C-Methyl-D-erythritol 4-phosphate + CTP <=> 4-(Cytidine 5'-diphospho)-2-C-methyl-D-erythritol + Diphosphate (R05633, EC 2.7.7.60). Catalysed by 2-C-methyl-D-erythritol 4-phosphate cytidylyltransferase: CKY39_15970.
4) 4-(Cytidine 5'-diphospho)-2-C-methyl-D-erythritol => 2-Phospho-4-(cytidine 5'-diphospho)-2-C-methyl-D-erythritol. Reaction R05634. No gene is listed for this step.
5) 2-Phospho-4-(cytidine 5'-diphospho)-2-C-methyl-D-erythritol => 2-C-Methyl-D-erythritol 2,4-cyclodiphosphate. 2-Phospho-4-(cytidine 5'-diphospho)-2-C-methyl-D-erythritol <=> 2-C-Methyl-D-erythritol 2,4-cyclodiphosphate + CMP (R05637, EC 4.6.1.12). Catalysed by 2-C-methyl-D-erythritol 2,4-cyclodiphosphate synthase: CKY39_15975.
6) 2-C-Methyl-D-erythritol 2,4-cyclodiphosphate => 1-Hydroxy-2-methyl-2-butenyl 4-diphosphate. 2-C-Methyl-D-erythritol 2,4-cyclodiphosphate + 2 Reduced ferredoxin <=> 1-Hydroxy-2-methyl-2-butenyl 4-diphosphate + H2O + 2 Oxidized ferredoxin (R08689, EC 1.17.7.1). Catalysed by (E)-4-hydroxy-3-methylbut-2-enyl-diphosphate synthase: CKY39_20060, CKY39_30065. Alternatively: 1-Hydroxy-2-methyl-2-butenyl 4-diphosphate + H2O + Oxidized flavodoxin <=> 2-C-Methyl-D-erythritol 2,4-cyclodiphosphate + Reduced flavodoxin (R10859, EC 1.17.7.3). Catalysed by (E)-4-hydroxy-3-methylbut-2-enyl-diphosphate synthase: CKY39_20060, CKY39_30065.
7) 1-Hydroxy-2-methyl-2-butenyl 4-diphosphate => Isopentenyl diphosphate. 1-Hydroxy-2-methyl-2-butenyl 4-diphosphate + 2 Reduced ferredoxin + 2 H+ <=> Isopentenyl diphosphate + 2 Oxidized ferredoxin + H2O (R05884, EC 1.17.7.4). Catalysed by 4-hydroxy-3-methylbut-2-en-1-yl diphosphate reductase: CKY39_07765, CKY39_30050.
8) Isopentenyl diphosphate <=> Dimethylallyl diphosphate (R01123, EC 5.3.3.2). Catalysed by isopentenyl-diphosphate Delta-isomerase: CKY39_24035.

Further reactions:
- Acetyl-CoA <=> Acetoacetyl-CoA. 2 Acetyl-CoA <=> CoA + Acetoacetyl-CoA (R00238, EC 2.3.1.9). Catalysed by acetyl-CoA C-acetyltransferase: CKY39_10235, CKY39_12810, CKY39_21110, CKY39_28805, CKY39_28860, CKY39_29390.
- (S)-3-Hydroxy-3-methylglutaryl-CoA <=> (R)-Mevalonate. (R)-Mevalonate + CoA + 2 NAD+ <=> (S)-3-Hydroxy-3-methylglutaryl-CoA + 2 NADH + 2 H+ (R02081, EC 1.1.1.88). Catalysed by hydroxymethylglutaryl-CoA reductase: CKY39_00410.
- 1-Hydroxy-2-methyl-2-butenyl 4-diphosphate => Dimethylallyl diphosphate. Dimethylallyl diphosphate + 2 Oxidized ferredoxin + H2O <=> 1-Hydroxy-2-methyl-2-butenyl 4-diphosphate + 2 Reduced ferredoxin + 2 H+ (R08210, EC 1.17.7.4). Catalysed by 4-hydroxy-3-methylbut-2-en-1-yl diphosphate reductase: CKY39_07765, CKY39_30050.
- trans,trans-Farnesyl diphosphate => di-trans,poly-cis-Undecaprenyl diphosphate. trans,trans-Farnesyl diphosphate + 8 Isopentenyl diphosphate <=> di-trans,poly-cis-Undecaprenyl diphosphate + 8 Diphosphate (R06447, EC 2.5.1.31). Catalysed by undecaprenyl diphosphate synthase: uppS (CKY39_16380).
- trans,trans-Farnesyl diphosphate => all-trans-Octaprenyl diphosphate. trans,trans-Farnesyl diphosphate + 5 Isopentenyl diphosphate <=> all-trans-Octaprenyl diphosphate + 5 Diphosphate (R09248, EC 2.5.1.90). Catalysed by octaprenyl-diphosphate synthase: CKY39_06990.
- S-Farnesyl protein => Protein C-terminal S-farnesyl-L-cysteine. S-Farnesyl protein + H2O <=> Protein C-terminal S-farnesyl-L-cysteine + Peptide (R09845, EC 3.4.24.84). Catalysed by STE24 endopeptidase: CKY39_25150.

Compounds on the reference map, across all species:
Pyruvate; Acetyl-CoA; D-Glyceraldehyde 3-phosphate; Isopentenyl diphosphate; Dimethylallyl diphosphate; Acetoacetyl-CoA; Geranyl diphosphate; Geranylgeranyl diphosphate; (S)-3-Hydroxy-3-methylglutaryl-CoA; (R)-Mevalonate; trans,trans-Farnesyl diphosphate; (R)-5-Phosphomevalonate; (2E,6E)-Farnesol; (R)-5-Diphosphomevalonate; all-trans-Hexaprenyl diphosphate; cis-1,4-Polyisoprene; 2-trans,6-trans-Farnesal; all-trans-Nonaprenyl diphosphate; all-trans-Octaprenyl diphosphate; all-trans-Heptaprenyl diphosphate; Protein C-terminal S-farnesyl-L-cysteine; di-trans,poly-cis-Undecaprenyl diphosphate; Protein C-terminal S-farnesyl-L-cysteine methyl ester; Phytyl diphosphate; ditrans,polycis-Polyprenyl diphosphate; Polyprenol; 2-C-Methyl-D-erythritol 4-phosphate; 4-(Cytidine 5'-diphospho)-2-C-methyl-D-erythritol; 2-Phospho-4-(cytidine 5'-diphospho)-2-C-methyl-D-erythritol; 1-Deoxy-D-xylulose 5-phosphate; 2-C-Methyl-D-erythritol 2,4-cyclodiphosphate; 1-Hydroxy-2-methyl-2-butenyl 4-diphosphate; Isoprene; 2-cis,6-trans-Farnesyl diphosphate; all-trans-Decaprenyl diphosphate; trans,octacis-Decaprenyl diphosphate; Farnesylcysteine; 2-cis,6-cis-Farnesyl diphosphate; tritrans,heptacis-Undecaprenyl diphosphate; trans,polycis-Polyprenyl diphosphate; S-Farnesyl protein; trans,trans-Farnesyl phosphate; Isopentenyl phosphate; (R)-Mevalonate 3-phosphate; (R)-Mevalonate 3,5-bisphosphate; trans-Anhydromevalonate 5-phosphate

This pathway is Terpenoid backbone biosynthesis - Variovorax boronicumulans.
KEGG pathway vbo00900
Class: Metabolism > Metabolism of terpenoids and polyketides

Terpenoids, also known as isoprenoids, are a large class of natural products consisting of isoprene (C5) units. There are two biosynthetic pathways, the mevalonate pathway and the non-mevalonate pathway or the MEP/DOXP pathway, for the terpenoid building blocks: isopentenyl diphosphate (IPP) and dimethylallyl diphosphate (DMAPP). The action of prenyltransferases then generates higher-order building blocks: geranyl diphosphate (GPP), farsenyl diphosphate (FPP), and geranylgeranyl diphosphate (GGPP), which are the precursors of monoterpenoids (C10), sesquiterpenoids (C15), and diterpenoids (C20), respectively. Condensation of these building blocks gives rise to the precursors of sterols (C30) and carotenoids (C40). The MEP/DOXP pathway is absent in higher animals and fungi, but in green plants the MEP/DOXP and mevalonate pathways co-exist in separate cellular compartments. The MEP/DOXP pathway, operating in the plastids, is responsible for the formation of essential oil monoterpenes and linalyl acetate, some sesquiterpenes, diterpenes, and carotenoids and phytol. The mevalonate pathway, operating in the cytosol, gives rise to triterpenes, sterols, and most sesquiterpenes.

Modules complete in this genome:
- C10-C20 isoprenoid biosynthesis, bacteria (M00364)

Related pathways:
- Glycolysis / Gluconeogenesis; Steroid biosynthesis; Ubiquinone and other terpenoid-quinone biosynthesis; Cysteine and methionine metabolism; Carotenoid biosynthesis
